Carubv10020629m.g targets
Capsella rubella, PlantRegMap

Method: promoter scan with the factor's binding motif, no further support

Genes with the motif in their promoter (307):
Carubv10000060m.g Carubv10000185m.g Carubv10000248m.g Carubv10000361m.g Carubv10000379m.g Carubv10000426m.g Carubv10000544m.g Carubv10000597m.g Carubv10000624m.g Carubv10000816m.g Carubv10000893m.g Carubv10001146m.g Carubv10001196m.g Carubv10001241m.g Carubv10001550m.g Carubv10001566m.g Carubv10001598m.g Carubv10001602m.g Carubv10001614m.g Carubv10001888m.g Carubv10001934m.g Carubv10001963m.g Carubv10001966m.g Carubv10001996m.g Carubv10002002m.g
Carubv10002023m.g Carubv10002031m.g Carubv10002193m.g Carubv10002235m.g Carubv10002309m.g Carubv10002418m.g Carubv10002430m.g Carubv10002681m.g Carubv10002723m.g Carubv10002815m.g Carubv10002985m.g Carubv10003091m.g Carubv10003094m.g Carubv10003216m.g Carubv10003220m.g Carubv10003240m.g Carubv10003257m.g Carubv10003277m.g Carubv10003386m.g Carubv10003391m.g Carubv10003522m.g Carubv10003651m.g Carubv10003654m.g Carubv10003767m.g Carubv10004097m.g
Carubv10004385m.g Carubv10004387m.g Carubv10004549m.g Carubv10004580m.g Carubv10004588m.g Carubv10004609m.g Carubv10004613m.g Carubv10004614m.g Carubv10004647m.g Carubv10004677m.g Carubv10004759m.g Carubv10004798m.g Carubv10004883m.g Carubv10004887m.g Carubv10004905m.g Carubv10005106m.g Carubv10005206m.g Carubv10005442m.g Carubv10005504m.g Carubv10005582m.g Carubv10005667m.g Carubv10005869m.g Carubv10005879m.g Carubv10005985m.g Carubv10006097m.g
Carubv10006111m.g Carubv10006136m.g Carubv10006269m.g Carubv10006379m.g Carubv10006427m.g Carubv10006471m.g Carubv10006822m.g Carubv10006858m.g Carubv10007042m.g Carubv10007065m.g Carubv10007074m.g Carubv10007164m.g Carubv10007234m.g Carubv10007498m.g Carubv10007719m.g Carubv10007766m.g Carubv10007795m.g Carubv10007912m.g Carubv10007925m.g Carubv10007939m.g Carubv10007940m.g Carubv10008160m.g Carubv10008395m.g Carubv10008455m.g Carubv10008508m.g
Carubv10008678m.g Carubv10008842m.g Carubv10008861m.g Carubv10009315m.g Carubv10009334m.g Carubv10009361m.g Carubv10009385m.g Carubv10009434m.g Carubv10009726m.g Carubv10009843m.g Carubv10009901m.g Carubv10009984m.g Carubv10010106m.g Carubv10010230m.g Carubv10010248m.g Carubv10010254m.g Carubv10010268m.g Carubv10010337m.g Carubv10010478m.g Carubv10010536m.g Carubv10010624m.g Carubv10010632m.g Carubv10010712m.g Carubv10010714m.g Carubv10010877m.g
Carubv10010895m.g Carubv10011119m.g Carubv10011146m.g Carubv10011243m.g Carubv10011251m.g Carubv10011335m.g Carubv10011358m.g Carubv10011406m.g Carubv10011460m.g Carubv10011467m.g Carubv10011519m.g Carubv10011585m.g Carubv10011602m.g Carubv10011704m.g Carubv10011732m.g Carubv10011795m.g Carubv10011800m.g Carubv10011879m.g Carubv10011930m.g Carubv10011989m.g Carubv10012221m.g Carubv10012304m.g Carubv10012335m.g Carubv10012372m.g Carubv10012422m.g
Carubv10012543m.g Carubv10012694m.g Carubv10012719m.g Carubv10012774m.g Carubv10012898m.g Carubv10013068m.g Carubv10013095m.g Carubv10013171m.g Carubv10013192m.g Carubv10013251m.g Carubv10013473m.g Carubv10013624m.g Carubv10013625m.g Carubv10013754m.g Carubv10013779m.g Carubv10013784m.g Carubv10013854m.g Carubv10013901m.g Carubv10013956m.g Carubv10013957m.g Carubv10014048m.g Carubv10014066m.g Carubv10014102m.g Carubv10014235m.g Carubv10014418m.g
Carubv10014495m.g Carubv10014621m.g Carubv10014676m.g Carubv10014763m.g Carubv10014824m.g Carubv10014954m.g Carubv10015012m.g Carubv10015042m.g Carubv10015059m.g Carubv10015126m.g Carubv10015206m.g Carubv10015238m.g Carubv10015456m.g Carubv10015610m.g Carubv10015762m.g Carubv10015897m.g Carubv10016107m.g Carubv10016274m.g Carubv10016324m.g Carubv10016480m.g Carubv10016492m.g Carubv10016691m.g Carubv10016904m.g Carubv10016908m.g Carubv10016930m.g
Carubv10017191m.g Carubv10017280m.g Carubv10017318m.g Carubv10017519m.g Carubv10017641m.g Carubv10017662m.g Carubv10017664m.g Carubv10017693m.g Carubv10017704m.g Carubv10017724m.g Carubv10017727m.g Carubv10017806m.g Carubv10017888m.g Carubv10017902m.g Carubv10017960m.g Carubv10018030m.g Carubv10018109m.g Carubv10018131m.g Carubv10018379m.g Carubv10018456m.g Carubv10018491m.g Carubv10018515m.g Carubv10018555m.g Carubv10018657m.g Carubv10018834m.g
Carubv10018988m.g Carubv10019190m.g Carubv10019321m.g Carubv10019383m.g Carubv10019470m.g Carubv10019482m.g Carubv10020018m.g Carubv10020132m.g Carubv10020149m.g Carubv10020290m.g Carubv10020317m.g Carubv10020399m.g Carubv10020441m.g Carubv10020453m.g Carubv10020501m.g Carubv10020564m.g Carubv10020682m.g Carubv10020686m.g Carubv10020730m.g Carubv10021520m.g Carubv10021579m.g Carubv10021597m.g Carubv10021687m.g Carubv10021695m.g Carubv10021739m.g
Carubv10021857m.g Carubv10021917m.g Carubv10021946m.g Carubv10021981m.g Carubv10022197m.g Carubv10022225m.g Carubv10022366m.g Carubv10022391m.g Carubv10022428m.g Carubv10022450m.g Carubv10022538m.g Carubv10022595m.g Carubv10022926m.g Carubv10022931m.g Carubv10023173m.g Carubv10023234m.g Carubv10023340m.g Carubv10023582m.g Carubv10023752m.g Carubv10023762m.g Carubv10023832m.g Carubv10023884m.g Carubv10024100m.g Carubv10024104m.g Carubv10024137m.g
Carubv10024385m.g Carubv10024407m.g Carubv10024980m.g Carubv10025246m.g Carubv10025466m.g Carubv10025745m.g Carubv10025749m.g Carubv10026014m.g Carubv10026162m.g Carubv10026257m.g Carubv10026324m.g Carubv10026452m.g Carubv10026467m.g Carubv10026730m.g Carubv10026825m.g Carubv10026839m.g Carubv10026948m.g Carubv10027056m.g Carubv10027275m.g Carubv10027478m.g Carubv10027566m.g Carubv10027829m.g Carubv10027857m.g Carubv10027879m.g Carubv10027917m.g
Carubv10027953m.g Carubv10028040m.g Carubv10028112m.g Carubv10028224m.g Carubv10028430m.g Carubv10028463m.g Carubv10028518m.g
